Protein homeostasis > ubiquitin-proteasome system > ubiquitin-fold protein conjugation > ubiquitin conjugation (ubiquitylation) > ubiquitin-activating E1 protein (UBA)
Aegilops tauschii, MapMan bin assignment (PLAZA 5.0)

Identifier: 19.2.2.1.2
Parent bin: Protein homeostasis > ubiquitin-proteasome system > ubiquitin-fold protein conjugation > ubiquitin conjugation (ubiquitylation)

Genes assigned to this bin (4):
AET2Gv20166600, AET4Gv20282200, AET4Gv20502100, AET5Gv20390700
